One subsystem of EMBL GEMs Patulibacter americanus DSM 16676, a genome-scale metabolic model of Patulibacter americanus DSM 16676: 3 reactions and 1 gene.
The model file names no subsystems; reactions are grouped by the subsystem or pathway that their identifiers have in BiGG, VMH, KEGG or MetaCyc, so a group may be only a fragment of its pathway.

1. Deoxyadenosine kinase, EC 2.7.1.76
   ATP + Deoxyadenosine → ADP + DAMP + H+  (cytosol)

2. Deoxyguanosine kinase, EC 2.7.1.113, 2.7.1.145, 2.7.1.74
   ATP + Deoxyguanosine → ADP + DGMP + H+  (cytosol)

3. Nucleoside diphosphate kinase  ATPIDP, EC 2.7.4.6
   ATP + IDP → ADP + ITP  (cytosol)
   Genes: WP_022927714.1

Subsystem: Purine metabolism